One subsystem of EMBL GEMs Flavobacterium aquatile LMG 4008, a genome-scale metabolic model of Flavobacterium aquatile LMG 4008: 3 reactions and 3 genes.
The model file names no subsystems; reactions are grouped by the subsystem or pathway that their identifiers have in BiGG, VMH, KEGG or MetaCyc, so a group may be only a fragment of its pathway.

reaction | equation | compartment | EC | gene rule | PMID
ACP1 FMN | FMN + H2O → Phosphate + Riboflavin | cytosol | 3.1.3.2 | WP_035125519.1 | -
GTP cyclohydrolase II | GTP + 3 H2O → Formate + 2 H+ + Diphosphate + 2 5 Diamino 6 hydroxy 4 5 phosphoribosylamino pyrimidine | cytosol | - | WP_035128765.1 | -
Diaminohydroxyphosphoribosylaminopyrimidine deaminase | H+ + H2O + 2 5 Diamino 6 hydroxy 4 5 phosphoribosylamino pyrimidine → 5-Amino-6-(5'-phosphoribosylamino)uracil + Ammonium | cytosol | - | WP_035123883.1 | -

Subsystem: Riboflavin metabolism